Organism: Solanum tuberosum
Source: MapMan bin assignment (Mercator4 v7, UniTato)

Genes assigned to this bin (4):
Soltu.DM.01G039390, Soltu.DM.09G023300, Soltu.DM.05G011780, Soltu.DM.01G003750

MapMan bin: Lipid metabolism > cytoplasmic lipid droplet-associated activities > associated factor *(LDAP)
Identifier: 5.7.6
Parent bin: Lipid metabolism > cytoplasmic lipid droplet-associated activities
